Regulon: RrC7051_p2 targets
Species: Raphanus raphanistrum
Database: PlantRegMap
Method: promoter scan with the factor's binding motif, no further support

Genes with the motif in their promoter (495):
RrC152_p4, RrC6275_p2, RrC12219_p1, RrC27150_p1, RrC10604_p1, RrC2048_p1, RrC921_p4, RrC748_p2, RrC3804_p5, RrC2079_p1, RrC780_p4, RrC8293_p1, RrC2758_p1, RrC17093_p2, RrC9550_p1, RrC29511_p1, RrC209_p2, RrC35566_p1, RrC1267_p6, RrC26516_p1, RrC1019_p3, RrC1546_p1, RrC812_p3, RrC11519_p3, RrC1706_p4,
RrC1558_p1, RrC26967_p1, RrC2260_p3, RrC13529_p2, RrC5752_p2, RrC17511_p1, RrC11729_p1, RrC7520_p1, RrC6451_p2, RrC4061_p3, RrC7096_p1, RrC5785_p1, RrC1_p5, RrC4895_p1, RrC1930_p5, RrC7604_p2, RrC3743_p1, RrC1193_p2, RrC1504_p1, RrC3527_p1, RrC9058_p1, RrC2045_p3, RrC394_p8, RrC319_p3, RrC14697_p2,
RrC4150_p2, RrC8014_p1, RrC9103_p2, RrC4072_p4, RrC1286_p2, RrC58_p6, RrC441_p3, RrC3703_p1, RrC4480_p3, RrC10016_p1, RrC755_p4, RrC9633_p2, RrC5072_p1, RrC752_p2, RrC3816_p3, RrC5297_p3, RrC10686_p1, RrC814_p7, RrC299_p11, RrC1742_p6, RrC80_p5, RrC13382_p1, RrC28768_p1, RrC5116_p1, RrC344_p10,
RrC6746_p1, RrC544_p7, RrC5225_p1, RrC3546_p2, RrC2759_p4, RrC3182_p1, RrC2470_p1, RrC2135_p1, RrC1938_p5, RrC107_p3, RrC936_p8, RrC13147_p1, RrC12828_p1, RrC115_p6, RrC14461_p2, RrC252_p2, RrC8670_p1, RrC5614_p2, RrC5925_p2, RrC3253_p4, RrC120_p2, RrC19842_p1, RrC29129_p1, RrC5927_p1, RrC31536_p1,
RrC11_p13, RrC11400_p1, RrC13648_p1, RrC205_p10, RrC5021_p2, RrC12744_p1, RrC1668_p5, RrC10473_p2, RrC2311_p3, RrC684_p6, RrC3924_p1, RrC1430_p2, RrC507_p2, RrC10958_p1, RrC4349_p1, RrC9454_p2, RrC715_p1, RrC11988_p1, RrC3393_p4, RrC15626_p2, RrC1993_p1, RrC19034_p1, RrC1516_p8, RrC15819_p1, RrC418_p1,
RrC4039_p2, RrC390_p7, RrC23650_p1, RrC612_p8, RrC6025_p1, RrC2710_p3, RrC65_p8, RrC4135_p2, RrC2947_p2, RrC20541_p1, RrC2018_p4, RrC10371_p1, RrC18343_p2, RrC6749_p1, RrC16696_p1, RrC14541_p1, RrC36462_p1, RrC2052_p2, RrC10457_p1, RrC8_p9, RrC17001_p1, RrC240_p8, RrC6564_p2, RrC8889_p2, RrC5254_p2,
RrC2804_p6, RrC1_p27, RrC7276_p1, RrC17229_p1, RrC17950_p1, RrC27282_p1, RrC22087_p1, RrC3103_p2, RrC2115_p1, RrC4208_p1, RrC808_p1, RrC21131_p1, RrC127_p1, RrC5181_p1, RrC5065_p2, RrC1821_p2, RrC2223_p2, RrC2115_p2, RrC4733_p2, RrC7603_p1, RrC739_p5, RrC20858_p1, RrC7870_p1, RrC16523_p1, RrC980_p1,
RrC10513_p2, RrC13821_p1, RrC5734_p3, RrC933_p2, RrC16845_p1, RrC166_p2, RrC9293_p2, RrC16090_p1, RrC3087_p3, RrC12510_p2, RrC4195_p5, RrC1233_p7, RrC205_p9, RrC5431_p1, RrC4505_p3, RrC12884_p1, RrC4903_p1, RrC1233_p8, RrC19324_p1, RrC4552_p1, RrC2710_p2, RrC3146_p1, RrC12493_p2, RrC6494_p2, RrC6267_p2,
RrC6794_p1, RrC206_p3, RrC26138_p1, RrC1754_p3, RrC6344_p2, RrC34865_p1, RrC930_p2, RrC2534_p1, RrC2846_p3, RrC772_p2, RrC16162_p1, RrC23907_p1, RrC12400_p1, RrC4981_p3, RrC354_p3, RrC1976_p2, RrC16657_p1, RrC3341_p8, RrC17844_p1, RrC958_p6, RrC27312_p1, RrC3436_p1, RrC1993_p2, RrC5797_p2, RrC2260_p4,
RrC129_p2, RrC733_p3, RrC3747_p4, RrC22257_p1, RrC2360_p3, RrC1233_p5, RrC1244_p3, RrC1879_p2, RrC8708_p1, RrC14191_p2, RrC32_p11, RrC21908_p1, RrC3288_p3, RrC8652_p4, RrC1696_p3, RrC1516_p3, RrC3662_p2, RrC1906_p1, RrC209_p3, RrC10753_p2, RrC4663_p5, RrC17101_p1, RrC1880_p1, RrC2117_p7, RrC1794_p6,
RrC3367_p1, RrC3082_p2, RrC316_p3, RrC17093_p1, RrC3004_p1, RrC14_p2, RrC1358_p3, RrC10749_p1, RrC11519_p2, RrC3944_p2, RrC3505_p3, RrC156_p14, RrC3905_p3, RrC4063_p4, RrC1244_p4, RrC24314_p1, RrC6925_p1, RrC46008_p1, RrC7728_p1, RrC7580_p1, RrC12540_p1, RrC632_p5, RrC19481_p1, RrC2129_p4, RrC6145_p2,
RrC1913_p4, RrC52966_p1, RrC21521_p1, RrC14013_p2, RrC11109_p2, RrC11067_p2, RrC16238_p1, RrC4441_p2, RrC18580_p1, RrC16927_p1, RrC10004_p1, RrC6118_p1, RrC8403_p1, RrC7238_p2, RrC6713_p2, RrC4207_p1, RrC815_p6, RrC9212_p1, RrC5034_p1, RrC27749_p1, RrC21364_p1, RrC440_p3, RrC22883_p1, RrC1787_p3, RrC19853_p1,
RrC1174_p6, RrC101_p4, RrC3998_p3, RrC653_p5, RrC6712_p2, RrC1688_p1, RrC8057_p2, RrC5377_p1, RrC11944_p1, RrC662_p6, RrC12780_p2, RrC5285_p1, RrC686_p8, RrC10679_p1, RrC5297_p1, RrC6274_p1, RrC60_p11, RrC16090_p2, RrC7037_p2, RrC1461_p4, RrC17088_p1, RrC2055_p1, RrC5154_p3, RrC1537_p4, RrC11463_p2,
RrC2647_p3, RrC150_p4, RrC12704_p2, RrC22847_p1, RrC15026_p1, RrC32992_p1, RrC764_p3, RrC3520_p2, RrC3590_p2, RrC11652_p1, RrC7634_p1, RrC4885_p3, RrC4428_p1, RrC1837_p3, RrC15416_p1, RrC906_p2, RrC441_p5, RrC4068_p2, RrC20960_p1, RrC23025_p1, RrC38685_p1, RrC523_p5, RrC832_p4, RrC363_p3, RrC15828_p2,
RrC763_p4, RrC4117_p2, RrC1755_p5, RrC682_p2, RrC9145_p1, RrC497_p5, RrC8564_p1, RrC9715_p3, RrC11463_p1, RrC3181_p4, RrC4632_p2, RrC9123_p2, RrC8121_p1, RrC11732_p1, RrC4981_p2, RrC13176_p1, RrC1141_p3, RrC1461_p2, RrC2479_p2, RrC137_p8, RrC10729_p1, RrC20821_p1, RrC586_p1, RrC3505_p5, RrC4574_p4,
RrC4350_p1, RrC1891_p4, RrC14822_p1, RrC24825_p1, RrC14131_p1, RrC7568_p3, RrC3612_p2, RrC10244_p2, RrC641_p4, RrC5927_p2, RrC4114_p1, RrC9041_p3, RrC5775_p2, RrC8406_p2, RrC1795_p1, RrC10127_p3, RrC3807_p4, RrC248_p5, RrC23477_p1, RrC701_p8, RrC4845_p1, RrC2929_p3, RrC1461_p5, RrC1556_p1, RrC6483_p1,
RrC717_p2, RrC22169_p1, RrC2871_p2, RrC19457_p2, RrC6449_p1, RrC15168_p1, RrC2343_p5, RrC17082_p2, RrC1008_p5, RrC12922_p1, RrC1766_p3, RrC428_p1, RrC1653_p1, RrC10885_p1, RrC17599_p1, RrC215_p2, RrC661_p6, RrC13791_p1, RrC14088_p1, RrC5930_p1, RrC7902_p1, RrC3333_p3, RrC7891_p1, RrC15328_p1, RrC194_p5,
RrC763_p5, RrC8229_p3, RrC2105_p2, RrC335_p2, RrC9293_p1, RrC494_p8, RrC2272_p1, RrC1062_p1, RrC5812_p2, RrC8112_p1, RrC41779_p1, RrC19653_p1, RrC488_p4, RrC17138_p1, RrC562_p5, RrC4970_p3, RrC149_p3, RrC944_p5, RrC25342_p1, RrC140_p8, RrC418_p2, RrC1334_p3, RrC2241_p1, RrC6013_p2, RrC47572_p1,
RrC1350_p1, RrC6438_p1, RrC14029_p1, RrC1013_p9, RrC1634_p5, RrC30180_p1, RrC326_p3, RrC937_p9, RrC18787_p1, RrC8002_p2, RrC12026_p1, RrC4344_p3, RrC5563_p3, RrC2021_p3, RrC721_p4, RrC28038_p1, RrC13758_p1, RrC6713_p1, RrC1165_p6, RrC8662_p4, RrC10684_p2, RrC5161_p1, RrC28152_p1, RrC1589_p4, RrC17138_p2,
RrC8831_p1, RrC467_p3, RrC22286_p1, RrC2408_p2, RrC4882_p1, RrC2647_p2, RrC41760_p1, RrC9971_p1, RrC24222_p1, RrC4958_p1, RrC45854_p1, RrC24677_p2, RrC3601_p2, RrC202_p6, RrC8469_p1, RrC19826_p1, RrC2009_p1, RrC7330_p1, RrC1321_p3, RrC3171_p5
